Organism: Phyllobacterium trifolii. Proteins placed by automatic annotation (unreviewed entries).

Member: glucuronate isomerase (EC 5.3.1.12). Genes: uxaC (FHS21_001914, A0A839U966)
  D-glucuronate = D-fructuronate [RHEA:13049]
  aldehydo-D-galacturonate = keto-D-tagaturonate [RHEA:27702]
Member: mannonate dehydratase (EC 4.2.1.8). Genes: uxuA (FHS21_001916, A0A839U671)
  D-mannonate = 2-dehydro-3-deoxy-D-gluconate + H2O [RHEA:20097]

Pathway: pentose and glucuronate interconversion (carbohydrate metabolism) in Phyllobacterium trifolii.
